Glycine biosynthesis in Brevundimonas aurantiaca

Class: Amino-acid biosynthesis. Proteins placed by automatic annotation (unreviewed entries).

Sub-pathway: glycine from L-serine
Step 1 of 1: glycine hydroxymethyltransferase (EC 2.1.2.1). Genes: glyA (GGQ93_002367, A0A7W9C7Q8)
  (6R)-5,10-methylene-5,6,7,8-tetrahydrofolate + glycine + H2O = (6S)-5,6,7,8-tetrahydrofolate + L-serine [RHEA:15481]
